AGORA2 Lactobacillus sanfranciscensis DSM 20451: Valine, leucine, and isoleucine metabolism
Organism: Lactobacillus sanfranciscensis DSM 20451
5 reactions and 1 gene.
Reactions are grouped by the subsystem they have in other AGORA2 strains.

- H2O + L-leucine + NAD+ ⇌ 4-methyl-2-oxopentanoate + H+ + NADH + Ammonium in the cytoplasm. L-leucine:NAD+ oxidoreductase(deaminating) (EC 1.4.1.9), no gene assigned.
- 4-methyl-2-oxopentanoate + CoA + NAD+ ⇌ CO2 + Isovaleryl-CoA + NADH in the cytoplasm. 2-oxoisovalerate dehydrogenase (acylating; 4-methyl-2-oxopentaoate) (EC 1.2.1.25), no gene assigned.
- H2O + L-isoleucine + NAD+ ⇌ 3-methyl-2-oxopentanoate + H+ + NADH + Ammonium in the cytoplasm. ile-L[c]:nad[c]+ oxidoreductase(deaminating) (EC 1.4.1.9), no gene assigned.
- 3-methyl-2-oxopentanoate + CoA + NAD+ → 2-methylbutanoyl-CoA(4-) + CO2 + NADH in the cytoplasm. 2-oxoisovalerate dehydrogenase (acylating; 3-methyl-2-oxopentanoate) (EC 1.2.1.25), no gene assigned.
- 2-methylacetoacetyl-CoA(4-) + CoA → Acetyl-CoA + Propanoyl-CoA in the cytoplasm. 2-Methylacetyl-CoA thiolase (EC 2.3.1.16), encoded by FD36_RS06050.